FoF1-type ATP synthase in Pradoshia D12

Genome GCF_008935075.1 (Bacilli); 8 of 12 orthologous groups present.

- AtpA, FoF1-type ATP synthase, alpha subunit (COG0056; EC 7.1.2.2): F7984_RS18015 (WP_066109298.1, 502 aa)
  ATP + H2O + 4 H(+)(in) = ADP + phosphate + 5 H(+)(out)
- AtpD, FoF1-type ATP synthase, beta subunit (COG0055; EC 7.1.2.2): F7984_RS18005 (WP_066109291.1, 473 aa)
  ATP + H2O + 4 H(+)(in) = ADP + phosphate + 5 H(+)(out)
- AtpG, FoF1-type ATP synthase, gamma subunit (COG0224; EC 7.1.2.2): F7984_RS18010 (WP_066109294.1, 285 aa)
  ATP + H2O + 4 H(+)(in) = ADP + phosphate + 5 H(+)(out)
- AtpH, FoF1-type ATP synthase, delta subunit (COG0712; EC 7.1.2.2): F7984_RS18020 (WP_066109301.1, 178 aa)
  ATP + H2O + 4 H(+)(in) = ADP + phosphate + 5 H(+)(out)
- AtpC, FoF1-type ATP synthase, epsilon subunit (COG0355; EC 7.1.2.2): F7984_RS18000 (WP_066109289.1, 135 aa)
  ATP + H2O + 4 H(+)(in) = ADP + phosphate + 5 H(+)(out)
- AtpB, FoF1-type ATP synthase, membrane subunit a (COG0356; EC 7.1.2.2): F7984_RS18035 (WP_066109305.1, 236 aa)
  ATP + H2O + 4 H(+)(in) = ADP + phosphate + 5 H(+)(out)
- AtpF, FoF1-type ATP synthase, membrane subunit b or b' (COG0711; EC 7.1.2.2): F7984_RS18025 (WP_066109304.1, 174 aa)
  ATP + H2O + 4 H(+)(in) = ADP + phosphate + 5 H(+)(out)
- AtpE, FoF1-type ATP synthase, membrane subunit c/Archaeal/vacuolar-type H+-ATPase, subunit K (COG0636; EC 7.1.2.2): F7984_RS18030 (WP_066109752.1, 68 aa)
  ATP + H2O + 4 H(+)(in) = ADP + phosphate + 5 H(+)(out)
Not found in this genome: AtpI (COG3312), AtpZ (COG5336), Atp1 (COG5756), AtpR (COG5757)
